Solute transport > primary active transport > P-type ATPase superfamily > P2 family > ECA P2A-type calcium cation-transporting ATPase
Galdieria sulphuraria, MapMan bin assignment (Mercator4 X4, Ensembl Plants 39)

Identifier: 24.1.2.2.1
Parent bin: Solute transport > primary active transport > P-type ATPase superfamily > P2 family

Genes assigned to this bin (2):
- Gasu_18920 (calcium-transporting P-type ATPase)
- Gasu_44140 (calcium-transporting P-type ATPase)
